A KEGG organism pathway
Organism: Pseudomonas mucidolens (Prokaryotes > Bacteria > other Gammaproteobacteria > Pseudomonas)
Genes are placed on KEGG's reference pathway by orthology. The organism may not use every step.

## Reaction sequence 1 (genes listed for only part of it)
1. Pyruvate => (R)-2-Methylmalate. Reaction R07399. No gene is listed for this step.
2. (R)-2-Methylmalate <=> 2-Methylmaleate. (R)-2-Methylmalate <=> 2-Methylmaleate + H2O (R03896, EC 4.2.1.35). Catalysed by 3-isopropylmalate/(R)-2-methylmalate dehydratase large subunit: leuC (NCTC8068_03460); 3-isopropylmalate/(R)-2-methylmalate dehydratase small subunit: leuD1 (NCTC8068_03459).
3. 2-Methylmaleate <=> D-erythro-3-Methylmalate. 2-Methylmaleate + H2O <=> D-erythro-3-Methylmalate (R03898, EC 4.2.1.35). Catalysed by 3-isopropylmalate/(R)-2-methylmalate dehydratase large subunit: leuC; 3-isopropylmalate/(R)-2-methylmalate dehydratase small subunit: leuD1.
4. D-erythro-3-Methylmalate <=> 2-Oxobutanoate. 2-Oxobutanoate + CO2 + NADH + H+ <=> D-erythro-3-Methylmalate + NAD+ (R00994, EC 1.1.1.85). Catalysed by 3-isopropylmalate dehydrogenase: leuB (NCTC8068_03457).

## Further reactions
- Pyruvate => Parapyruvate. Parapyruvate <=> 2 Pyruvate (R00008, EC 4.1.3.17). Catalysed by 4-hydroxy-4-methyl-2-oxoglutarate aldolase: proA_1 (NCTC8068_03358).
- Pyruvate => (S)-2-Acetolactate. (S)-2-Acetolactate + CO2 <=> 2 Pyruvate (R00226, EC 2.2.1.6). Catalysed by acetolactate synthase I/II/III large subunit: ilvG (NCTC8068_05349), ilvI (NCTC8068_00807); acetolactate synthase I/III small subunit: ilvH (NCTC8068_00808).
- Itaconate <=> Itaconyl-CoA. ATP + Itaconate + CoA <=> ADP + Orthophosphate + Itaconyl-CoA (R02404, EC 6.2.1.5). Catalysed by succinyl-CoA synthetase alpha subunit: sucD (NCTC8068_03716); succinyl-CoA synthetase beta subunit: sucC (NCTC8068_03717).
- Itaconyl-CoA <=> Itaconate. Succinyl-CoA + Itaconate <=> Succinate + Itaconyl-CoA (R02407, EC 2.8.3.-). Catalysed by itaconate CoA-transferase: frc_5 (NCTC8068_02525).
- (3S)-Citramalyl-CoA <=> Pyruvate. (3S)-Citramalyl-CoA <=> Acetyl-CoA + Pyruvate (R00237, EC 4.1.3.25). Catalysed by (S)-citramalyl-CoA lyase: citE_1 (NCTC8068_02067), citE_2 (NCTC8068_02524).
- (3S)-Citramalyl-CoA <=> Itaconyl-CoA. (3S)-Citramalyl-CoA <=> Itaconyl-CoA + H2O (R02491, EC 4.2.1.56). Catalysed by itaconyl-CoA hydratase: phaJ_1 (NCTC8068_02061); itaconyl-CoA hydratase / mesaconyl-C4 CoA hydratase: NCTC8068_02066, NCTC8068_02528, NCTC8068_02749.
- (S)-2-Methylmalate <=> (3S)-Citramalyl-CoA. Succinyl-CoA + (S)-2-Methylmalate <=> Succinate + (3S)-Citramalyl-CoA (R03154, EC 2.8.3.22). Catalysed by itaconate CoA-transferase: frc_5.

The pathway described above: C5-Branched dibasic acid metabolism - Pseudomonas mucidolens
KEGG pathway pmud00660
Class: Metabolism > Carbohydrate metabolism
